AGORA2 Eubacterium yurii subsp margaretiae ATCC 43715: Propanoate metabolism
Organism: Eubacterium yurii subsp margaretiae ATCC 43715
4 reactions and 4 genes.

reaction | equation | compartment | EC | gene rule | PMID
methylisocitrate lyase | (2S,3R)-3-hydroxybutane-1,2,3-tricarboxylate <=> Pyruvate + Succinate | cytosol | 4.1.3.30 | HMPREF0379_RS03540 | -
2-Oxobutanoate formate lyase | 2-Oxobutanoate + CoA => Formate + Propanoyl-CoA | cytosol | 2.3.1.54 | HMPREF0379_RS01440 | -
Phosphate acetyltransferase | phosphate + Propanoyl-CoA => CoA + Propanoyl phosphate | cytosol | 2.3.1.8 | HMPREF0379_RS08455 | -
Propionate kinase | ADP + Propanoyl phosphate <=> ATP + Propionate | cytosol | 2.7.2.1 | HMPREF0379_RS05690 | -